L-methionine biosynthesis via de novo pathway in Anoxybacteroides tepidamans

Class: Amino-acid biosynthesis. Proteins placed by automatic annotation (unreviewed entries).

Sub-pathway: L-homoserine from L-aspartate
Step 1 of 3: aspartate kinase (EC 2.7.2.4). Genes: HNQ34_000710 (A0A7W8IN76), HNQ34_001276 (A0A7W8IPE0), HNQ34_001719 (A0A7W8IRT1)
  L-aspartate + ATP = 4-phospho-L-aspartate + ADP [RHEA:23776]
Step 2 of 3: aspartate-semialdehyde dehydrogenase (EC 1.2.1.11). Genes: asd (HNQ34_000711, A0A7W8IQ06)
  L-aspartate 4-semialdehyde + phosphate + NADP(+) = 4-phospho-L-aspartate + NADPH + H(+) [RHEA:24284]
Step 3 of 3: homoserine dehydrogenase (EC 1.1.1.3). Genes: HNQ34_001468 (A0A7W8MW79)
  L-homoserine + NADP(+) = L-aspartate 4-semialdehyde + NADPH + H(+) [RHEA:15761]

Sub-pathway: L-methionine from L-homocysteine (MetH route)
Step 1 of 1: methionine synthase (EC 2.1.1.13). Genes: HNQ34_002194 (A0A7W8MWY1)
  (6S)-5-methyl-5,6,7,8-tetrahydrofolate + L-homocysteine = (6S)-5,6,7,8-tetrahydrofolate + L-methionine [RHEA:11172]

Sub-pathway: O-acetyl-L-homoserine from L-homoserine
Step 1 of 1: homoserine O-acetyltransferase (EC 2.3.1.31). Genes: metAA (HNQ34_002782, A0A7W8ITL0)
  L-homoserine + acetyl-CoA = O-acetyl-L-homoserine + CoA [RHEA:13701]
